Pathway: Taurine and hypotaurine metabolism - Corynebacterium riegelii
KEGG pathway crie00430
Organism: Corynebacterium riegelii (Prokaryotes > Bacteria > Actinomycetota > Corynebacterium)
Derived from the reference map by orthology, which does not show that the pathway is active here.
Only part of this genome's gene assignments is listed here.
Class: Metabolism > Metabolism of other amino acids

Phosphate acetyltransferase-acetate kinase pathway, acetyl-CoA => acetate (module M00579, complete in this genome):
1. Acetyl-CoA <=> Acetyl phosphate. Acetyl-CoA + Orthophosphate <=> CoA + Acetyl phosphate (R00230, EC 2.3.1.8). Catalysed by phosphate acetyltransferase: AK829_11460.
2. Acetyl phosphate <=> Acetate. ATP + Acetate <=> ADP + Acetyl phosphate (R00315, EC 2.7.2.1). Catalysed by acetate kinase: AK829_11465.

Modules complete in this genome:
Phosphate acetyltransferase-acetate kinase pathway, acetyl-CoA => acetate (M00579)
